Lipoprotein biosynthesis (signal peptide cleavage) in Stenotrophomonas terrae

Class: Protein modification. Proteins placed by automatic annotation (unreviewed entries).

Other members. Genes: lspA (ABB27_15630, A0A0R0CJP8)
